AGORA2 Brevundimonas bacteroides DSM 4726: CoA synthesis
Organism: Brevundimonas bacteroides DSM 4726
11 reactions and 11 genes.

reaction | equation | compartment | EC | gene rule | PMID
ACPS1: acyl-carrier protein synthase | apoprotein + CoA -> acyl carrier protein + H+ + adenosine 3,5-bismonophosphate(4-) | cytosol | 2.7.8.7 | g.240103.CDS.1117 or g.240103.CDS.1944 | -
2DHPL: 2 dehydropantoate formaldehyde lyase 3 methyl 2 oxobutanoate forming | 2-Dehydropantoate <-> 3-methyl-2-oxobutanoate + formaldehyde | cytosol | - | g.240103.CDS.733 | -
MOHMT: 3-methyl-2-oxobutanoate hydroxymethyltransferase | 3-methyl-2-oxobutanoate + H2O + 5,10-Methylenetetrahydrofolate -> 2-Dehydropantoate + 5,6,7,8-Tetrahydrofolate | cytosol | 2.1.2.11 | g.240103.CDS.213 or g.240103.CDS.733 | -
DPRr: 2 dehydropantoate 2 reductase | 2-Dehydropantoate + H+ + NADPH <-> NADP+ + (R)-Pantoate | cytosol | 1.1.1.169 | g.240103.CDS.522 or g.240103.CDS.565 | -
PANTS: pantothenate synthase | beta-alanine + ATP + (R)-Pantoate -> AMP + H+ + (R)-Pantothenate + Diphosphate | cytosol | 6.3.2.1 | g.240103.CDS.52 | -
PNTK: Pantothenate Kinase | ATP + (R)-Pantothenate -> D-4-Phosphopantothenate + ADP + H+ | cytosol | 2.7.1.33 | g.240103.CDS.1336 | -
PPNCL3: Phosphopantothenate-Cysteine Ligase | D-4-Phosphopantothenate + ATP + L-cysteine -> N-((R)-4-Phosphopantothenoyl)-L-cysteine + AMP + H+ + Diphosphate | cytosol | 6.3.2.-, 6.3.2.5 | g.240103.CDS.2668 | -
PPCDC: Phosphopantothenoylcysteine Decarboxylase | N-((R)-4-Phosphopantothenoyl)-L-cysteine + H+ -> CO2 + Pantetheine 4-phosphate | cytosol | 4.1.1.36 | g.240103.CDS.2668 and g.240103.CDS.2668 | -
PTPAT: Phosphopantetheine Adenylyltransferase (Ec 2.7.7.3) | ATP + H+ + Pantetheine 4-phosphate -> Dephospho-CoA + Diphosphate | cytosol | - | g.240103.CDS.260 | -
DPCOAK: Dephospho Coenzyme A Kinase | ATP + Dephospho-CoA -> ADP + CoA + H+ | cytosol | 2.7.1.24 | g.240103.CDS.2700 | -
r0671: (R)-4-Phosphopantothenate:L-Cysteine Ligase Ec:6.3.2.5 | D-4-Phosphopantothenate + CTP + L-cysteine -> N-((R)-4-Phosphopantothenoyl)-L-cysteine + CMP + H+ + Diphosphate | cytosol | 6.3.2.5 | g.240103.CDS.2668 | -

Genes: g.240103.CDS.733, g.240103.CDS.1117, g.240103.CDS.1944, g.240103.CDS.2700, g.240103.CDS.522, g.240103.CDS.565, g.240103.CDS.213, g.240103.CDS.52, g.240103.CDS.1336, g.240103.CDS.2668, g.240103.CDS.260